A KEGG organism pathway
Organism: Marilutibacter maris (Prokaryotes > Bacteria > other Gammaproteobacteria > Marilutibacter)
Derived from the reference map by orthology, which does not show that the pathway is active here.

Reaction sequence 1
(1) Phosphoenolpyruvate + CO2 => Oxaloacetate. Orthophosphate + Oxaloacetate <=> H2O + Phosphoenolpyruvate + CO2 (R00345, EC 4.1.1.31). Catalysed by phosphoenolpyruvate carboxylase: C9I47_3004.
(2) Oxaloacetate => (S)-Malate. (S)-Malate + NAD+ <=> Oxaloacetate + NADH + H+ (R00342, EC 1.1.1.37). Catalysed by malate dehydrogenase: C9I47_2301.

Reaction sequence 2 (genes listed for only part of it)
(1) CO2 + D-Ribulose 1,5-bisphosphate => 3-Phospho-D-glycerate. Reaction R00024. No gene is listed for this step.
(2) 3-Phospho-D-glycerate => 3-Phospho-D-glyceroyl phosphate. ATP + 3-Phospho-D-glycerate <=> ADP + 3-Phospho-D-glyceroyl phosphate (R01512, EC 2.7.2.3). Catalysed by phosphoglycerate kinase: C9I47_2657.
(3) 3-Phospho-D-glyceroyl phosphate => D-Glyceraldehyde 3-phosphate. D-Glyceraldehyde 3-phosphate + Orthophosphate + NAD+ <=> 3-Phospho-D-glyceroyl phosphate + NADH + H+ (R01061, EC 1.2.1.12). Catalysed by glyceraldehyde 3-phosphate dehydrogenase (phosphorylating): C9I47_2663.
(4) D-Glyceraldehyde 3-phosphate <=> Glycerone phosphate (R01015, EC 5.3.1.1). Catalysed by triosephosphate isomerase (TIM): C9I47_1345.
(5) D-Glyceraldehyde 3-phosphate + Glycerone phosphate => D-Fructose 1,6-bisphosphate. D-Fructose 1,6-bisphosphate <=> Glycerone phosphate + D-Glyceraldehyde 3-phosphate (R01068, EC 4.1.2.13). Catalysed by fructose-bisphosphate aldolase, class I: C9I47_2652.
(6) D-Fructose 1,6-bisphosphate => D-Fructose 6-phosphate. D-Fructose 1,6-bisphosphate + H2O <=> D-Fructose 6-phosphate + Orthophosphate (R00762, EC 3.1.3.11). Catalysed by fructose-1,6-bisphosphatase I: C9I47_0025.
(7) D-Fructose 6-phosphate + D-Glyceraldehyde 3-phosphate <=> D-Erythrose 4-phosphate + D-Xylulose 5-phosphate (R01067, EC 2.2.1.1). Catalysed by transketolase: C9I47_2685.
(8) D-Erythrose 4-phosphate + Glycerone phosphate => Sedoheptulose 1,7-bisphosphate. Sedoheptulose 1,7-bisphosphate <=> Glycerone phosphate + D-Erythrose 4-phosphate (R01829, EC 4.1.2.13). Catalysed by fructose-bisphosphate aldolase, class I: C9I47_2652.
(9) From the product of step 7: D-Erythrose 4-phosphate + D-Fructose 6-phosphate => Sedoheptulose 7-phosphate + D-Glyceraldehyde 3-phosphate. Sedoheptulose 7-phosphate + D-Glyceraldehyde 3-phosphate <=> D-Erythrose 4-phosphate + D-Fructose 6-phosphate (R08575, EC 2.2.1.2). Catalysed by transaldolase: C9I47_0369.
(10) From the product of step 8: Sedoheptulose 1,7-bisphosphate => Sedoheptulose 7-phosphate. Reaction R01845. No gene is listed for this step.
(11) Sedoheptulose 7-phosphate + D-Glyceraldehyde 3-phosphate <=> D-Ribose 5-phosphate + D-Xylulose 5-phosphate (R01641, EC 2.2.1.1). Catalysed by transketolase: C9I47_2685.
(12) D-Ribose 5-phosphate <=> D-Ribulose 5-phosphate (R01056, EC 5.3.1.6). Catalysed by ribose 5-phosphate isomerase A: C9I47_2742.
(13) From the product of step 11: D-Xylulose 5-phosphate => D-Ribulose 5-phosphate. D-Ribulose 5-phosphate <=> D-Xylulose 5-phosphate (R01529, EC 5.1.3.1). Catalysed by ribulose-phosphate 3-epimerase: C9I47_0652.
(14) D-Ribulose 5-phosphate => D-Ribulose 1,5-bisphosphate. Reaction R01523. No gene is listed for this step.

Further reactions
* (S)-Malate <=> Pyruvate + CO2. (S)-Malate + NADP+ <=> Pyruvate + CO2 + NADPH + H+ (R00216, EC 1.1.1.40). Catalysed by malate dehydrogenase (oxaloacetate-decarboxylating)(NADP+): C9I47_2968.

The pathway described above: Carbon fixation in photosynthetic organisms - Marilutibacter maris
KEGG pathway lmb00710
Class: Metabolism > Energy metabolism

Modules complete in this genome
* CAM (Crassulacean acid metabolism), dark (M00168)
